Organism: Oryza alta
Source: MapMan bin assignment (PLAZA 5.0)

Genes assigned to this bin (4):
GWHGAZTO044860 GWHGAZTO092389 GWHGAZTO094507 GWHGAZTO047872

MapMan bin: External stimuli response > pathogen > pattern-triggered immunity (PTI) network > nematode elicitor response > receptor protein kinase (NILR)
Identifier: 26.9.1.3.1
Parent bin: External stimuli response > pathogen > pattern-triggered immunity (PTI) network > nematode elicitor response
